Clusters of the STRING functional association network
Organism: Methanococcus maripaludis C5

Mixed, incl. Antiporter activity, and Cation transmembrane transport: ABO34321.1, ABO34322.1, ABO34418.1, ABO34465.1, ABO34502.1, ABO34508.1, ABO34624.1, ABO34666.1, ABO34668.1, bioB, ABO34670.1, ABO34729.1, ABO34730.1, ABO34835.1, ABO34916.1, ABO34917.1, ABO34918.1, ABO34920.1, ABO34922.1, ABO35138.1, ABO35145.1, ABO35157.1, ABO35177.1, ABO35198.1, ABO35209.1, ABO35210.1, ABO35218.1, ABO35326.1, ABO35327.1, ABO35360.1, ABO35375.1, ABO35376.1, ABO35390.1, ABO35391.1, ABO35445.1, ABO35454.1, ABO35460.1, ABO35500.1, ABO35609.1, ABO35623.1, ABO35683.1, ABO35820.1, pcm, ABO35872.1, ABO35873.1, ABO35951.1, ABO36051.1, ABO36052.1, ABO36086.1, ABO36106.1
Mostly uncharacterized, incl. Antiporter activity, and EamA domain: ABO34321.1, ABO34322.1, ABO34418.1, ABO34502.1, ABO34624.1, ABO34666.1, ABO34668.1, bioB, ABO34670.1, ABO34729.1, ABO34730.1, ABO34916.1, ABO35138.1, ABO35145.1, ABO35157.1, ABO35198.1, ABO35209.1, ABO35210.1, ABO35218.1, ABO35326.1, ABO35327.1, ABO35360.1, ABO35390.1, ABO35391.1, ABO35445.1, ABO35460.1, ABO35500.1, ABO35609.1, ABO35623.1, ABO35683.1, ABO36051.1, ABO36052.1, ABO36086.1
Mostly uncharacterized, incl. Sulfurtransferase activity, and Acyltransferase activity, transferring groups other than amino-acyl groups: ABO34321.1, ABO34322.1, ABO34418.1, ABO34502.1, ABO34624.1, ABO34666.1, ABO34668.1, bioB, ABO34670.1, ABO34916.1, ABO35138.1, ABO35145.1, ABO35198.1, ABO35218.1, ABO35360.1, ABO35390.1, ABO35445.1, ABO35460.1, ABO35500.1, ABO35609.1, ABO35623.1, ABO35683.1, ABO36086.1
Mostly uncharacterized, incl. Acyltransferase activity, transferring groups other than amino-acyl groups, and Export across plasma membrane: ABO34321.1, ABO34322.1, ABO34418.1, ABO34624.1, ABO34916.1, ABO35138.1, ABO35145.1, ABO35218.1, ABO35360.1, ABO35390.1, ABO35445.1, ABO35460.1, ABO35500.1, ABO35609.1, ABO35623.1, ABO35683.1, ABO36086.1
Mostly uncharacterized, incl. Export across plasma membrane, and Polysaccharide biosynthesis protein: ABO34321.1, ABO34322.1, ABO35145.1, ABO35218.1, ABO35360.1, ABO35390.1, ABO35445.1, ABO35460.1, ABO35609.1, ABO35623.1, ABO35683.1, ABO36086.1
Mixed, incl. Export across plasma membrane, and Polysaccharide biosynthesis protein: ABO35390.1, ABO35445.1, ABO35460.1, ABO35609.1, ABO35623.1, ABO36086.1
Mixed, incl. Ferric iron binding, and Multidrug and toxic compound extrusion MepA-like: ABO34729.1, ABO34730.1, ABO35157.1, ABO35209.1, ABO35210.1, ABO35391.1
Mixed, incl. Potassium ion transmembrane transporter activity, and Potassium ion transport: ABO34465.1, ABO34508.1, ABO34835.1, ABO34922.1, ABO35177.1, ABO35375.1, ABO35376.1, ABO35820.1, ABO35951.1, ABO36106.1
Potassium ion transmembrane transporter activity, and Cation/H+ exchanger: ABO34465.1, ABO34835.1, ABO35177.1, ABO35820.1, ABO36106.1
Mixed, incl. Phosphodiesterase MJ0936/Vps29, and 4Fe-4S binding domain: ABO35543.1, ABO35754.1, ABO35869.1, ABO35874.1, ABO35875.1
Mixed, incl. Ligase activity, forming phosphoric ester bonds, and Calcium ion binding: rtcB, ABO34774.1, thiL, ABO35261.1, rtcA, ABO35263.1, ABO35412.1
Mature ribosome assembly, and Large ribosomal subunit rRNA binding: ABO35721.1, rpl37ae, rpl31e, eif6, rpl18a
Mostly uncharacterized, incl. Ribonuclease H-like superfamily, and Amino acid transmembrane transporter activity: ABO34507.1, ABO34650.1, ABO34651.1, ABO34758.1, ABO34759.1, ABO34760.1, ABO34763.1, ABO34772.1, ABO34792.1, ABO34796.1, ABO34798.1, ABO34874.1, ABO34907.1, ABO34908.1, ABO34909.1, ABO35004.1, ABO35009.1, ABO35136.1, ABO35142.1, ABO35364.1, ABO35366.1, ABO35367.1, ABO35368.1, ABO35372.1, ABO35373.1, ABO35408.1, ABO35410.1, ABO35411.1, ABO35459.1, ABO35528.1, ABO35616.1, ABO35695.1, ABO35898.1, ABO35899.1
Mostly uncharacterized, incl. Ribonuclease H-like superfamily, and Amino acid transmembrane transporter activity: ABO34650.1, ABO34651.1, ABO34758.1, ABO34759.1, ABO34760.1, ABO34763.1, ABO34772.1, ABO34792.1, ABO34796.1, ABO34798.1, ABO34874.1, ABO34907.1, ABO34908.1, ABO34909.1, ABO35004.1, ABO35009.1, ABO35136.1, ABO35142.1, ABO35408.1, ABO35410.1, ABO35411.1, ABO35459.1, ABO35528.1, ABO35616.1, ABO35695.1, ABO35898.1, ABO35899.1
Mostly uncharacterized, incl. Ribonuclease H-like superfamily, and AsnC-type HTH domain: ABO34650.1, ABO34651.1, ABO34758.1, ABO34759.1, ABO34760.1, ABO34763.1, ABO34772.1, ABO34874.1, ABO35004.1, ABO35009.1, ABO35136.1, ABO35142.1, ABO35408.1, ABO35410.1, ABO35411.1, ABO35459.1, ABO35528.1, ABO35616.1, ABO35695.1, ABO35898.1, ABO35899.1
Mixed, incl. Exonuclease, and Parallel beta-helix repeat-2: ABO34650.1, ABO34651.1, ABO34874.1, ABO35004.1, ABO35009.1, ABO35136.1, ABO35142.1, ABO35408.1, ABO35410.1, ABO35411.1, ABO35459.1, ABO35528.1, ABO35616.1, ABO35695.1
Mixed, incl. Parallel beta-helix repeat-2, and Armadillo-like helical: ABO34874.1, ABO35004.1, ABO35136.1, ABO35142.1, ABO35528.1, ABO35616.1, ABO35695.1
Exonuclease, and ClpP/crotonase-like domain superfamily: ABO35009.1, ABO35408.1, ABO35410.1, ABO35411.1, ABO35459.1
Mixed, incl. RuvA domain 2-like, and AsnC-type HTH domain: ABO34758.1, ABO34759.1, ABO34760.1, ABO34763.1, ABO34772.1, ABO35898.1, ABO35899.1
Mixed, incl. Ubiquinone metabolic process, and Organic radical-activating enzymes: ABO34507.1, ABO35364.1, ABO35366.1, ABO35367.1, ABO35368.1
Mixed, incl. ABC transporters, and Prosthetic group metabolic process: ABO34373.1, ABO34374.1, ABO34409.1, ABO34454.1, ABO34537.1, ABO34580.1, ABO34672.1, ABO34673.1, fdhD, ABO34700.1, moaC, nifH, ABO34970.1, ABO34971.1, ABO34972.1, ABO34973.1, ABO34974.1, ABO34975.1, ABO34976.1, ABO35013.1, ABO35223.1, ABO35283.1, ABO35305.1, mobA, moaA, ABO35365.1, ABO35395.1, ABO35396.1, ABO35489.1, ABO35742.1, ABO35743.1, ABO35744.1, ABO35745.1, ABO35746.1, ABO35751.1, ABO35752.1, ABO35753.1, nifH-2, ABO35865.1, ABO35866.1, ABO35867.1, ABO35868.1, ABO35906.1, ABO35907.1, ABO35908.1, ABO35909.1, ABO35910.1, ABO36053.1, ABO36054.1, ABO36055.1, ABO36056.1, ABO36087.1
ABC transporters, and Prosthetic group metabolic process: ABO34373.1, ABO34374.1, ABO34409.1, ABO34454.1, ABO34537.1, ABO34580.1, ABO34672.1, ABO34673.1, fdhD, moaC, ABO35283.1, mobA, moaA, ABO35365.1, ABO35395.1, ABO35396.1, ABO35742.1, ABO35743.1, ABO35744.1, ABO35745.1, ABO35746.1, ABO35751.1, ABO35752.1, ABO35753.1, ABO35865.1, ABO35866.1, ABO35867.1, ABO35868.1, ABO36053.1, ABO36054.1, ABO36055.1, ABO36056.1, ABO36087.1
Molybdate ion transport, and Molybdate/tungstate binding, C-terminal: ABO34373.1, ABO34374.1, ABO35395.1, ABO35396.1, ABO35742.1, ABO35743.1, ABO35744.1, ABO35745.1, ABO35751.1, ABO35752.1, ABO35753.1, ABO36053.1, ABO36054.1, ABO36055.1, ABO36056.1
Molybdate ion transport, and Transport-associated OB, type 2: ABO35742.1, ABO35743.1, ABO35744.1, ABO35745.1, ABO35751.1, ABO35752.1, ABO35753.1
Molybdate ion transport, and NifC-like ABC-type porter: ABO34373.1, ABO34374.1, ABO36053.1, ABO36054.1, ABO36055.1, ABO36056.1
Prosthetic group metabolic process: ABO34409.1, ABO34454.1, ABO34537.1, ABO34672.1, ABO34673.1, moaC, mobA, moaA, ABO35365.1, ABO35746.1, ABO36087.1
MoaB/Mog domain, and Molybdenum cofactor biosynthesis: ABO34409.1, moaC, moaA, ABO35746.1, ABO36087.1
Nitrogen fixation, and Nitrogen regulatory protein PII: ABO34700.1, nifH, ABO34970.1, ABO34971.1, ABO34972.1, ABO34973.1, ABO34974.1, ABO34975.1, ABO34976.1, ABO35013.1, ABO35223.1, ABO35305.1, ABO35489.1, nifH-2, ABO35906.1, ABO35907.1, ABO35908.1, ABO35909.1, ABO35910.1
Nitrogen fixation, and Identical protein binding: ABO34700.1, nifH, ABO34970.1, ABO34971.1, ABO34972.1, ABO34973.1, ABO34974.1, ABO34975.1, ABO34976.1, ABO35223.1, ABO35305.1, ABO35489.1, nifH-2
Nitrogenase activity: nifH, ABO34970.1, ABO34972.1, ABO34973.1, ABO34974.1, ABO34975.1, ABO34976.1
Nitrogen regulatory protein PII, and Ammonium/urea transporter: ABO35906.1, ABO35907.1, ABO35908.1, ABO35909.1, ABO35910.1
Mixed, incl. MetI-like superfamily, and Sulfate reduction: ABO34646.1, ABO34708.1, ABO34709.1, ABO34982.1, ABO34983.1, ABO34984.1, ABO34985.1, ABO34987.1, ABO34988.1, ABO34990.1, ABO36021.1, ABO36023.1
Mixed, incl. Cytidine deaminase-like, and FtsX-like permease family: ABO34646.1, ABO34708.1, ABO34709.1, ABO34988.1, ABO34990.1
Mixed, incl. Tetratricopeptide repeat, and Organic cation transport: ABO34982.1, ABO34983.1, ABO34984.1, ABO34985.1, ABO34987.1
Mixed, incl. Tetrapyrrole biosynthetic process, and Transition metal ion transport: ecfA, ABO34412.1, cbiN, cbiM, cbiA, ABO34649.1, ABO34680.1, cbiT, cobQ, cbiD, ABO34722.1, ABO34723.1, ABO34724.1, ABO34725.1, ABO34726.1, ABO34727.1, ABO34991.1, ABO35005.1, ABO35007.1, cobS, cobD, ABO35070.1, ABO35098.1, ABO35099.1, ABO35130.1, ABO35144.1, ABO35146.1, ABO35147.1, ABO35148.1, ABO35149.1, ABO35313.1, ABO35447.1, ABO35448.1, ABO35497.1, ABO35542.1, ABO35634.1, ABO35641.1, ABO35653.1, hemL, ABO35775.1, ABO35776.1, ABO35777.1, ABO35778.1, cbiX, ABO35860.1, ABO35861.1, ABO35862.1, ABO35864.1, ABO35884.1, hemA, ABO35950.1, ABO36044.1, ABO36115.1
Tetrapyrrole biosynthetic process, and Periplasmic binding protein: ecfA, ABO34412.1, cbiN, cbiM, cbiA, ABO34649.1, ABO34680.1, cbiT, cobQ, cbiD, ABO34722.1, ABO34723.1, ABO34724.1, ABO34725.1, ABO34726.1, ABO34727.1, ABO34991.1, ABO35005.1, ABO35007.1, cobS, cobD, ABO35070.1, ABO35098.1, ABO35099.1, ABO35130.1, ABO35313.1, ABO35542.1, ABO35634.1, ABO35641.1, ABO35653.1, hemL, ABO35775.1, ABO35776.1, ABO35777.1, ABO35778.1, cbiX, ABO35884.1, hemA, ABO35950.1, ABO36044.1, ABO36115.1
Tetrapyrrole biosynthetic process, and Cobalt transport protein: ecfA, ABO34412.1, cbiN, cbiM, cbiA, ABO34649.1, ABO34680.1, cbiT, cobQ, cbiD, ABO34991.1, ABO35005.1, ABO35007.1, cobS, cobD, ABO35070.1, ABO35099.1, ABO35130.1, ABO35313.1, ABO35542.1, ABO35634.1, ABO35641.1, ABO35653.1, hemL, ABO35778.1, cbiX, ABO35884.1, hemA, ABO35950.1, ABO36044.1, ABO36115.1
Porphyrin and chlorophyll metabolism: cbiA, ABO34649.1, ABO34680.1, cbiT, cobQ, cbiD, ABO34991.1, cobS, cobD, ABO35070.1, ABO35099.1, ABO35130.1, ABO35313.1, ABO35542.1, ABO35634.1, ABO35641.1, ABO35653.1, hemL, ABO35778.1, cbiX, ABO35884.1, hemA, ABO35950.1, ABO36044.1, ABO36115.1
Cobalamin metabolic process: cbiA, ABO34680.1, cbiT, cobQ, cbiD, cobS, cobD, ABO35070.1, ABO35130.1, ABO35313.1, ABO35634.1, ABO35641.1, ABO35653.1, ABO35778.1, ABO35950.1, ABO36044.1, ABO36115.1
Cobalamin metabolic process: ABO34680.1, cbiT, cobQ, cbiD, cobD, ABO35070.1, ABO35313.1, ABO35641.1, ABO35653.1, ABO36044.1, ABO36115.1
